inosine-5'-phosphate biosynthesis II in Chordaria linearis
Subsystem of 16bestgem Chordaria linearis, a genome-scale metabolic model of Chordaria linearis. It holds 5 reactions and 6 genes.

reaction | equation | compartment | EC | gene rule | PMID
1-(5-Phospho-D-ribosyl)-5-amino-4-imidazolecarboxylate carboxy-lyase | 5-amino-1-(5-phospho-D-ribosyl)imidazole-4-carboxylate + 2 H+ ⇌ 5-amino-1-(5-phospho-β-D-ribosyl)imidazole + CO2 | cytosol | - | C_linearis_contig23_5806_1 | -
IMP 1,2-hydrolase (decyclizing) | IMP + H2O ⇌ 5-formamido-1-(5-phospho-D-ribosyl)-imidazole-4-carboxamide | cytosol | - | C_linearis_contig109_1139_1 | -
10-Formyltetrahydrofolate:5'-phosphoribosyl-5-amino-4- | an N10-formyltetrahydrofolate + 5-amino-1-(5-phospho-D-ribosyl)imidazole-4-carboxamide ⇌ a tetrahydrofolate + 5-formamido-1-(5-phospho-D-ribosyl)-imidazole-4-carboxamide | cytosol | - | C_linearis_contig109_1139_1 | -
1-(5-Phosphoribosyl)-5-amino-4-carboxyimidazole:L-aspartate ligase | ATP + 5-amino-1-(5-phospho-D-ribosyl)imidazole-4-carboxylate + L-aspartate → H+ + ADP + phosphate + 5'-phosphoribosyl-4-(N-succinocarboxamide)-5-aminoimidazole | cytosol | - | (C_linearis_contig38_9461_1) or (C_linearis_contig23_5806_1) | -
1-(5'-Phosphoribosyl)-5-amino-4-(N-succinocarboxamide)-imidazole | 5'-phosphoribosyl-4-(N-succinocarboxamide)-5-aminoimidazole → fumarate + 5-amino-1-(5-phospho-D-ribosyl)imidazole-4-carboxamide | cytosol | - | (C_linearis_contig57_12675_1) or (C_linearis_contig3_7521_1) or (C_linearis_contig3_7519_1) | -